Menaquinone biosynthesis in Zapornia atra

Class: Quinol/quinone metabolism. Proteins placed by automatic annotation (unreviewed entries).

Member: 4-hydroxybenzoate polyprenyltransferase (EC 2.5.1.39). Genes: Ubiad1 (ZAPATR_R12051, A0A7L3FBP1)
  menadiol + (2E,6E,10E)-geranylgeranyl diphosphate = menaquinol-4 + diphosphate [RHEA:74083]
  all-trans-decaprenyl diphosphate + 4-hydroxybenzoate = 4-hydroxy-3-(all-trans-decaprenyl)benzoate + diphosphate [RHEA:44564]
